Threonine and Lysine Metabolism in Lactobacillus cacaonum DSM 21116
Subsystem of EMBL GEMs Lactobacillus cacaonum DSM 21116, a genome-scale metabolic model of Lactobacillus cacaonum DSM 21116. It holds 13 reactions and 13 genes.
The model file names no subsystems; reactions are grouped by the subsystem or pathway that their identifiers have in BiGG, VMH, KEGG or MetaCyc, so a group may be only a fragment of its pathway.

- L-Aspartate + ATP <-> 4-Phospho-L-aspartate + ADP in the cytosol. Aspartate kinase (EC 2.7.2.4), encoded by WP_057828942.1.
- L-Aspartate 4-semialdehyde + NADP+ + Phosphate <-> 4-Phospho-L-aspartate + H+ + NADPH in the cytosol. Aspartate-semialdehyde dehydrogenase (EC 1.2.1.11), encoded by WP_057828992.1.
- L-Allo-threonine + NADP+ <-> L-2-Amino-3-oxobutanoate + H+ + NADPH in the cytosol. L-allo-threonine dehydrogenase (EC 1.1.1.381), encoded by WP_057828871.1.
- L-Homoserine + NADP+ <-> L-Aspartate 4-semialdehyde + H+ + NADPH in the cytosol. Homoserine dehydrogenase (NADPH) (EC 1.1.1.3), encoded by WP_057828233.1.
- L-Aspartate 4-semialdehyde + Pyruvate -> 2,3-Dihydrodipicolinate + H+ + 2 H2O in the cytosol. Dihydrodipicolinate synthase, encoded by WP_057828993.1.
- 2,3-Dihydrodipicolinate + H+ + NADPH -> NADP+ + 2,3,4,5-Tetrahydrodipicolinate in the cytosol. Dihydrodipicolinate reductase (NADPH) (EC 1.3.1.26), encoded by WP_057829200.1.
- H2O + Succinyl-CoA + 2,3,4,5-Tetrahydrodipicolinate -> CoA + N-Succinyl-2-L-amino-6-oxoheptanedioate in the cytosol. Tetrahydrodipicolinate succinylase (EC 2.3.1.117), no gene assigned.
- 2-Oxoglutarate + N-Succinyl-LL-2,6-diaminoheptanedioate <-> L-Glutamate + N-Succinyl-2-L-amino-6-oxoheptanedioate in the cytosol. Succinyldiaminopimelate transaminase (EC 2.6.1.17), no gene assigned.
- ATP + L-Homoserine -> ADP + H+ + O-Phospho-L-homoserine in the cytosol. Homoserine kinase (EC 2.7.1.39), encoded by WP_057828232.1.
- H2O + O-Phospho-L-homoserine -> Phosphate + L-Threonine in the cytosol. Threonine synthase (EC 4.2.3.1), encoded by WP_057828234.1.
- H2O + N-Succinyl-LL-2,6-diaminoheptanedioate -> LL-2,6-Diaminoheptanedioate + Succinate in the cytosol. Succinyl-diaminopimelate desuccinylase (EC 3.5.1.18), encoded by WP_057828607.1 or WP_057828828.1 or WP_057829761.1.
- LL-2,6-Diaminoheptanedioate <-> Meso-2,6-Diaminoheptanedioate in the cytosol. Diaminopimelate epimerase (EC 5.1.1.7), encoded by WP_057828959.1.
- Meso-2,6-Diaminoheptanedioate + H+ -> CO2 + L-Lysine in the cytosol. Diaminopimelate decarboxylase (EC 4.1.1.20), encoded by WP_057829349.1.